# Protein modification > phosphorylation > CMGC protein kinase superfamily > CDK protein kinase families > protein kinase (CDKG)

Organism: Tarenaya hassleriana
Source: MapMan bin assignment (PLAZA 5.0)

Genes assigned to this bin (3):
- THA.LOC104821511
- THA.LOC104807892
- THA.LOC104818191

Identifier: 18.4.3.1.7
Parent bin: Protein modification > phosphorylation > CMGC protein kinase superfamily > CDK protein kinase families
